A pathway in Gallus gallus.

Interactions:
- D-glucopyranose => D-glucopyranose 6-phosphate (catalysed by HK2)
- D-glucopyranose 6-phosphate => UDP-α-D-glucose (catalysed by PGM1; dashed line)
- D-glucopyranose 6-phosphate => α-D-glucose 6-phosphate (dashed line)
- UDP-α-D-glucose <=> UDP-α-D-galactose (catalysed by GALE)
- UDP-α-D-glucose => UDP-α-D-glucuronate (catalysed by UGDH)
- UDP-α-D-glucuronate => UDP-α-D-xylose (catalysed by UXS1)
- α-D-glucose 6-phosphate <=> β-D-fructofuranose 6-phosphate (catalysed by GPI)
- β-D-fructofuranose 6-phosphate <=> D-glucosamine 6-phosphate (catalysed by GFPT1)
- D-glucosamine 6-phosphate <=> D-galactosamine 6-phosphate
- D-glucosamine 6-phosphate <=> α-D-glucosamine 1-phosphate
- D-galactosamine 6-phosphate <=> α-D-galactosamine 1-phosphate
- α-D-galactosamine 1-phosphate => N-acetyl-α-D-galactosamine 1-phosphate
- N-acetyl-α-D-galactosamine 1-phosphate => UDP-N-acetyl-α-D-galactosamine
- α-D-glucosamine 1-phosphate => N-acetyl-α-D-glucosamine 6-phosphate
- N-acetyl-α-D-glucosamine 6-phosphate <=> N-acetyl-α-D-glucosamine 1-phosphate (catalysed by PGM3)
- N-acetyl-α-D-glucosamine 1-phosphate => UDP-N-acetyl-α-D-glucosamine
- UDP-N-acetyl-α-D-glucosamine => UDP-N-acetyl-α-D-galactosamine (catalysed by GALE)

Also drawn, without a connecting line: HK1; HK3; GCK

Genes and proteins (11): UGDH, GALE, GPI, HK3, UXS1, GCK, HK2, PGM3, PGM1, HK1, GFPT1

Metabolites: UDP-α-D-glucose, UDP-α-D-galactose, β-D-fructofuranose 6-phosphate, N-acetyl-α-D-galactosamine 1-phosphate, α-D-galactosamine 1-phosphate, D-galactosamine 6-phosphate, D-glucosamine 6-phosphate, UDP-N-acetyl-α-D-galactosamine, UDP-N-acetyl-α-D-glucosamine, N-acetyl-α-D-glucosamine 1-phosphate, N-acetyl-α-D-glucosamine 6-phosphate, α-D-glucosamine 1-phosphate, α-D-glucose 6-phosphate, D-glucopyranose 6-phosphate, D-glucopyranose, UDP-α-D-xylose, UDP-α-D-glucuronate

Pathway name: UDP-derived sugars synthesis in fibroblasts
Organism: Gallus gallus. WikiPathways WP5394.
This pathway was inferred from Homo sapiens pathway WP5394.gpml (WP5394_r134440) with a 100.0% conversion rate.
Classified as: nucleotide sugar metabolic pathway; classic metabolic pathway; fibroblast

One of the main roles of fibroblasts is the secretion of the extracellular matrix components such as glycosaminoglycans (GAGs). This pathway describes the synthesis of GAGs precursors - five UDP-derived sugars (UDP-α-D-galactose, UDP-α-D-glucuronate, UDP-α-D-xylose, UDP-N-acetyl-α-D-galactosamine, UDP-N-α-alpha-D-glucosamine). It takes place in the cytosol, where it starts with the conversion of D-glucopyranose to D-glucopyranose 6-phosphate, after which it can either proceed via a shorter or a longer path. The shorter leads to the synthesis of UDP-α-D-galactose, UDP-α-D-glucuronate and UDP-α-D-xylose, while the longer leads to the synthesis of UDP-N-acetyl-α-D-galactosamine and UDP-N-acetyl-α-D-glucosamine. Some of the enzymes are missing in the pathway and can be a subject for future research.
This pathway was created based on the pathway information from the MetaCyc database (see Bibliography).

References:
- Tissier C (2005) Pathway: UDP-α-D-xylose biosynthesis https://metacyc.org/META/NEW-IMAGE?type=PATHWAY&object=PWY-4821&ENZORG=NIL.
- Caspi R (2018) Pathway: UDP-N-acetyl-D-galactosamine biosynthesis III https://metacyc.org/META/NEW-IMAGE?type=PATHWAY&object=PWY-8013.
- Fulcher CA (2007) Pathway: UDP-N-acetyl-D-galactosamine biosynthesis I https://metacyc.org/META/NEW-IMAGE?type=PATHWAY&object=PWY-5512&ENZORG=TAX-9606.
- Caspi R et al. (2007) Pathway: UDP-N-acetyl-D-galactosamine biosynthesis II https://metacyc.org/META/NEW-IMAGE?type=PATHWAY&object=PWY-5514.
- Keseler I (2007) Pathway: UDP-N-acetyl-D-glucosamine biosynthesis I https://metacyc.org/META/NEW-IMAGE?type=PATHWAY&object=UDPNAGSYN-PWY.
- Caspi R et al. (2020) The MetaCyc database of metabolic pathways and enzymes - a 2019 update. Nucleic Acids Res. PMID 31586394
- Casale J et al. (2023) Biochemistry, Glycosaminoglycans https://www.ncbi.nlm.nih.gov/books/NBK544295/#:~:text=The%20process%20of%20GAG%20biosynthesis,and%20UDP%2DN%2Dacetylgalactosamine..
- Caspi R (2013) Pathway: UDP-α-D-glucuronate biosynthesis (from UDP-glucose) https://metacyc.org/META/NEW-IMAGE?type=PATHWAY&object=PWY-7346.
- Caspi R (2013) Pathway: UDP-α-D-galactose biosynthesis https://metacyc.org/META/NEW-IMAGE?type=PATHWAY&object=PWY-7344&ENZORG=TAX-9606.
- Huang YF et al. (2021) Novel Insight Into Glycosaminoglycan Biosynthesis Based on Gene Expression Profiles. Front Cell Dev Biol. PMID 34552927
- Fulcher CA et al. (2007) Pathway: UDP-N-acetyl-D-glucosamine biosynthesis II https://metacyc.org/META/NEW-IMAGE?type=PATHWAY&object=UDPNACETYLGALSYN-PWY.